Protein modification > dephosphorylation > serine/threonine protein phosphatase superfamily
Arabidopsis thaliana, MapMan bin assignment (Mercator4 X4, Ensembl Plants 39)

Identifier: 18.10.1
Parent bin: Protein modification > dephosphorylation
Child terms with annotated genes: Protein modification > dephosphorylation > serine/threonine protein phosphatase superfamily > PPP Fe-Zn-dependent phosphatase families (41); Protein modification > dephosphorylation > serine/threonine protein phosphatase superfamily > PPM/PP2C Mn/Mg-dependent phosphatase families (53)

Protein modification > dephosphorylation > serine/threonine protein phosphatase superfamily > PPP Fe-Zn-dependent phosphatase families (41):
AT1G03960, AT1G13460, AT1G48120, AT1G54450, AT3G06670, AT3G21650, AT3G26020, AT3G54930, AT5G10900, AT5G17070, AT5G28850, AT5G28900, AT5G44090, AT5G49390, ATB' BETA, ATB' DELTA, ATB' GAMMA, B ALPHA, BSL2, BSL3, BSU1, FYPP1, FYPP3, PP2A, PP2A-1,
PP2A-2, PP2A-3, PP2AA2, PP2AA3, PP5.2, PP7, PPX1, RCN1, SLP1, SLP2, TOPP1, TOPP2, TOPP5, TOPP6, TOPP8, TOPP9

Protein modification > dephosphorylation > serine/threonine protein phosphatase superfamily > PPM/PP2C Mn/Mg-dependent phosphatase families (53):
- AT3G51370 (Protein phosphatase 2C family protein)
- PAPP2C (phytochrome-associated protein phosphatase type 2C)
- AT4G32950 (Protein phosphatase 2C family protein)
- HAI2 (highly ABA-induced PP2C protein 2)
- PP2C52 (Protein phosphatase 2C family protein)
- HAI3 (highly ABA-induced PP2C protein 3)
- AT4G28400 (Protein phosphatase 2C family protein)
- PLL4 (poltergeist like 4)
- AT1G16220 (Protein phosphatase 2C family protein)
- AT1G09160 (Protein phosphatase 2C family protein)
- AT1G68410 (Protein phosphatase 2C family protein)
- AT1G34750 (Protein phosphatase 2C family protein)
- AT1G67820 (Protein phosphatase 2C family protein)
- ABI1 (Protein phosphatase 2C family protein)
- AT3G16800 (Protein phosphatase 2C family protein)
- PLL1 (poltergeist like 1)
- PP2CA (protein phosphatase 2CA)
- HAB2 (homology to ABI2)
- AT2G25070 (Protein phosphatase 2C family protein)
- AT5G27930 (Protein phosphatase 2C family protein)
- AT5G66080 (Protein phosphatase 2C family protein)
- ABI2 (Protein phosphatase 2C family protein)
- AT3G15260 (Protein phosphatase 2C family protein)
- PLL2 (pol-like 2)
- AT3G63340 (kinase superfamily protein)
- AT4G38520 (Protein phosphatase 2C family protein)
- AT4G33920 (Protein phosphatase 2C family protein)
- AT3G12620 (Protein phosphatase 2C family protein)
- PIA1
- AT2G34740 (protein phosphatase 2C family protein)
- AT5G06750 (Protein phosphatase 2C family protein)
- AT5G02760 (Protein phosphatase 2C family protein)
- AT4G31860 (Protein phosphatase 2C family protein)
- AT1G79630 (Protein phosphatase 2C family protein)
- AT5G01700 (Protein phosphatase 2C family protein)
- AT5G26010 (Protein phosphatase 2C family protein)
- PLL5 (pol-like 5)
- HAB1 (HYPERSENSITIVE TO ABA1)
- PP2C74 (Protein phosphatase 2C family protein)
- AT3G16560 (Protein phosphatase 2C family protein)
- PP2CG1 (Protein phosphatase 2C family protein)
- AT3G63320 (Protein phosphatase 2C family protein)
- AT3G55050 (Protein phosphatase 2C family protein)
- AT1G78200 (Protein phosphatase 2C family protein)
- PLL3 (pol-like 3)
- AT3G51470 (Protein phosphatase 2C family protein)
- POL (Protein phosphatase 2C family protein)
- HAI1 (PP2C protein (Clade A protein phosphatases type 2C))
- AT3G05640 (Protein phosphatase 2C family protein)
- AT3G02750 (Protein phosphatase 2C family protein)
- AT3G17090 (Protein phosphatase 2C family protein)
- AT1G03590 (Protein phosphatase 2C family protein)
- AHG1 (Protein phosphatase 2C family protein)
